A KEGG organism pathway
Organism: Flavobacterium soyae (Prokaryotes > Bacteria > Bacteroidota > Flavobacterium)
Genes are placed on KEGG's reference pathway by orthology. The organism may not use every step.
Only part of this genome's gene assignments is listed here.

Reactions:
  L-Methionine => S-Adenosyl-L-methionine. Orthophosphate + Diphosphate + S-Adenosyl-L-methionine <=> ATP + L-Methionine + H2O (R00177, EC 2.5.1.6). Catalysed by S-adenosylmethionine synthetase: metK (AABD74_07225).
  cis-beta-D-Glucosyl-2-hydroxycinnamate => cis-2-Hydroxycinnamate. cis-beta-D-Glucosyl-2-hydroxycinnamate + H2O <=> cis-2-Hydroxycinnamate + D-Glucose (R04998, EC 3.2.1.21). Catalysed by beta-glucosidase: AABD74_10455, bglX (AABD74_13440), AABD74_14055, bglX (AABD74_18990), bglX (AABD74_21680).

This pathway is Biosynthesis of various plant secondary metabolites - Flavobacterium soyae.
KEGG pathway fsf00999
Class: Metabolism > Biosynthesis of other secondary metabolites
